One subsystem of Gut microbiome atlas model msp_0717, a genome-scale metabolic model of unclassified Ruminococcus (metagenomic species pangenome msp_0717): 155 reactions.
The model file names no subsystems; reactions are grouped by the subsystem or pathway that their identifiers have in BiGG, VMH, KEGG or MetaCyc, so a group may be only a fragment of its pathway.

- Cl- [boundary] <=> Cl- [cytosol]. t_Cl, no gene assigned.
- Sulfate [boundary] <=> Sulfate [cytosol]. t_Sulfate, no gene assigned.
- Cu2+ [boundary] <=> Cu2+ [cytosol]. t_Cu2+, no gene assigned.
- Mg [boundary] <=> Mg [cytosol]. t_Mg, no gene assigned.
- Ca2+ [boundary] <=> Ca2+ [cytosol]. t_Ca2+, no gene assigned.
- NH3 [boundary] <=> NH3 [cytosol]. t_NH3, no gene assigned.
- H2O [boundary] <=> H2O [cytosol]. t_H2O, no gene assigned.
- Biomass [boundary] <=> Biomass [cytosol]. t_Biomass, no gene assigned.
- D-Lactate [boundary] <=> D-Lactate [cytosol]. t_D-Lactate, no gene assigned.
- Ethanol [boundary] <=> Ethanol [cytosol]. t_Ethanol, no gene assigned.
- Formate [boundary] <=> Formate [cytosol]. t_Formate, no gene assigned.
- H2 [boundary] <=> H2 [cytosol]. t_H2, no gene assigned.
- L-Lactate [boundary] <=> L-Lactate [cytosol]. t_L-Lactate, no gene assigned.
- Nitrite [boundary] <=> Nitrite [cytosol]. t_Nitrite, no gene assigned.
- Phosphate [boundary] <=> Phosphate [cytosol]. t_Phosphate, no gene assigned.
- Propionate [boundary] <=> Propionate [cytosol]. t_Propionate, no gene assigned.
- O2 [boundary] <=> O2 [cytosol]. t_O2, no gene assigned.
- D-Glucose [boundary] <=> D-Glucose [cytosol]. t_D-Glucose, no gene assigned.
- CO2 [boundary] <=> CO2 [cytosol]. t_CO2, no gene assigned.
- Acetate [boundary] <=> Acetate [cytosol]. t_Acetate, no gene assigned.
- Succinate [boundary] <=> Succinate [cytosol]. t_Succinate, no gene assigned.
- (S,S)-2,3-Butanediol [boundary] <=> (S,S)-2,3-Butanediol [cytosol]. t_(S,S)-2,3-Butanediol, no gene assigned.
- H2S [boundary] <=> H2S [cytosol]. t_H2S, no gene assigned.
- Fe2+ [boundary] <=> Fe2+ [cytosol]. t_Fe2, no gene assigned.
- fe3 [boundary] <=> fe3 [cytosol]. t_fe3, no gene assigned.
- Acetaldehyde [boundary] <=> Acetaldehyde [cytosol]. t_Acetaldehyde, no gene assigned.
- Adenosine [boundary] <=> Adenosine [cytosol]. t_Adenosine, no gene assigned.
- AMP [boundary] <=> AMP [cytosol]. t_AMP, no gene assigned.
- Amylotriose [boundary] <=> Amylotriose [cytosol]. t_Amylotriose, no gene assigned.
- BIOT [boundary] <=> BIOT [cytosol]. t_BIOT, no gene assigned.
- Choline [boundary] <=> Choline [cytosol]. t_Choline, no gene assigned.
- Cytidine [boundary] <=> Cytidine [cytosol]. t_Cytidine, no gene assigned.
- Cytosine [boundary] <=> Cytosine [cytosol]. t_Cytosine, no gene assigned.
- D-Alanine [boundary] <=> D-Alanine [cytosol]. t_DAlanine, no gene assigned.
- Deoxyadenosine [boundary] <=> Deoxyadenosine [cytosol]. t_Deoxyadenosine, no gene assigned.
- Deoxycytidine [boundary] <=> Deoxycytidine [cytosol]. t_Deoxycytidine, no gene assigned.
- Deoxyguanosine [boundary] <=> Deoxyguanosine [cytosol]. t_Deoxyguanosine, no gene assigned.
- Deoxyinosine [boundary] <=> Deoxyinosine [cytosol]. t_Deoxyinosine, no gene assigned.
- Deoxyuridine [boundary] <=> Deoxyuridine [cytosol]. t_Deoxyuridine, no gene assigned.
- D-Ribose [boundary] <=> D-Ribose [cytosol]. t_DRibose, no gene assigned.
- Glycerol [boundary] <=> Glycerol [cytosol]. t_Glycerol, no gene assigned.
- GSH [boundary] <=> GSH [cytosol]. t_GSH, no gene assigned.
- Guanine [boundary] <=> Guanine [cytosol]. t_Guanine, no gene assigned.
- H2S2O3 [boundary] <=> H2S2O3 [cytosol]. t_H2S2O3, no gene assigned.
- Heme [boundary] <=> Heme [cytosol]. t_Heme, no gene assigned.
- Homocysteine [boundary] <=> Homocysteine [cytosol]. t_Homocysteine, no gene assigned.
- HYXN [boundary] <=> HYXN [cytosol]. t_HYXN, no gene assigned.
- Inosine [boundary] <=> Inosine [cytosol]. t_Inosine, no gene assigned.
- LACT [boundary] <=> LACT [cytosol]. t_LACT, no gene assigned.
- L-Alanine [boundary] <=> L-Alanine [cytosol]. t_LAlanine, no gene assigned.
- L-Arabinose [boundary] <=> L-Arabinose [cytosol]. t_LArabinose, no gene assigned.
- L-Arginine [boundary] <=> L-Arginine [cytosol]. t_LArginine, no gene assigned.
- L-Asparagine [boundary] <=> L-Asparagine [cytosol]. t_LAsparagine, no gene assigned.
- L-Aspartate [boundary] <=> L-Aspartate [cytosol]. t_LAspartate, no gene assigned.
- L-Cysteine [boundary] <=> L-Cysteine [cytosol]. t_LCysteine, no gene assigned.
- L-Glutamate [boundary] <=> L-Glutamate [cytosol]. t_LGlutamate, no gene assigned.
- L-Glutamine [boundary] <=> L-Glutamine [cytosol]. t_LGlutamine, no gene assigned.
- L-Histidine [boundary] <=> L-Histidine [cytosol]. t_LHistidine, no gene assigned.
- L-Inositol [boundary] <=> L-Inositol [cytosol]. t_LInositol, no gene assigned.
- L-Isoleucine [boundary] <=> L-Isoleucine [cytosol]. t_LIsoleucine, no gene assigned.
- L-Leucine [boundary] <=> L-Leucine [cytosol]. t_LLeucine, no gene assigned.
- L-Lysine [boundary] <=> L-Lysine [cytosol]. t_LLysine, no gene assigned.
- L-Methionine [boundary] <=> L-Methionine [cytosol]. t_LMethionine, no gene assigned.
- L-Phenylalanine [boundary] <=> L-Phenylalanine [cytosol]. t_LPhenylalanine, no gene assigned.
- L-Threonine [boundary] <=> L-Threonine [cytosol]. t_LThreonine, no gene assigned.
- L-Tryptophan [boundary] <=> L-Tryptophan [cytosol]. t_LTryptophan, no gene assigned.
- L-Tyrosine [boundary] <=> L-Tyrosine [cytosol]. t_LTyrosine, no gene assigned.
- L-Valine [boundary] <=> L-Valine [cytosol]. t_LValine, no gene assigned.
- Maltose [boundary] <=> Maltose [cytosol]. t_Maltose, no gene assigned.
- Niacin [boundary] <=> Niacin [cytosol]. t_Niacin, no gene assigned.
- Ornithine [boundary] <=> Ornithine [cytosol]. t_Ornithine, no gene assigned.
- PPi [boundary] <=> PPi [cytosol]. t_PPi, no gene assigned.
- Pyridoxol [boundary] <=> Pyridoxol [cytosol]. t_Pyridoxol, no gene assigned.
- XAN [boundary] <=> XAN [cytosol]. t_XAN, no gene assigned.
- 5'-Deoxyadenosine [boundary] <=> 5'-Deoxyadenosine [cytosol]. t_5Deoxyadenosine, no gene assigned.
- Acetoacetate [boundary] <=> Acetoacetate [cytosol]. t_Acetoacetate, no gene assigned.
- Calomide [boundary] <=> Calomide [cytosol]. t_Calomide, no gene assigned.
- Cbl [boundary] <=> Cbl [cytosol]. t_Cbl, no gene assigned.
- Citrate [boundary] <=> Citrate [cytosol]. t_Citrate, no gene assigned.
- Cys-Gly [boundary] <=> Cys-Gly [cytosol]. t_CysGly, no gene assigned.
- Glycine [boundary] <=> Glycine [cytosol]. t_Glycine, no gene assigned.
- Glycolaldehyde [boundary] <=> Glycolaldehyde [cytosol]. t_Glycolaldehyde, no gene assigned.
- L-Proline [boundary] <=> L-Proline [cytosol]. t_LProline, no gene assigned.
- Maltohexaose [boundary] <=> Maltohexaose [cytosol]. t_Maltohexaose, no gene assigned.
- Methanol [boundary] <=> Methanol [cytosol]. t_Methanol, no gene assigned.
- N-Acetyl-D-glucosamine [boundary] <=> N-Acetyl-D-glucosamine [cytosol]. t_NAcetylDglucosamine, no gene assigned.
- PM [boundary] <=> PM [cytosol]. t_PM, no gene assigned.
- Putrescine [boundary] <=> Putrescine [cytosol]. t_Putrescine, no gene assigned.
- Pyridoxal [boundary] <=> Pyridoxal [cytosol]. t_Pyridoxal, no gene assigned.
- Riboflavin [boundary] <=> Riboflavin [cytosol]. t_Riboflavin, no gene assigned.
- Salicin [boundary] <=> Salicin [cytosol]. t_Salicin, no gene assigned.
- Sorbitol [boundary] <=> Sorbitol [cytosol]. t_Sorbitol, no gene assigned.
- Spermidine [boundary] <=> Spermidine [cytosol]. t_Spermidine, no gene assigned.
- Sucrose [boundary] <=> Sucrose [cytosol]. t_Sucrose, no gene assigned.
- Taurine [boundary] <=> Taurine [cytosol]. t_Taurine, no gene assigned.
- Thiamin [boundary] <=> Thiamin [cytosol]. t_Thiamin, no gene assigned.
- Thyminose [boundary] <=> Thyminose [cytosol]. t_Thyminose, no gene assigned.
- TRHL [boundary] <=> TRHL [cytosol]. t_TRHL, no gene assigned.
- Uracil [boundary] <=> Uracil [cytosol]. t_Uracil, no gene assigned.
- Uridine [boundary] <=> Uridine [cytosol]. t_Uridine, no gene assigned.
- Ursin [boundary] <=> Ursin [cytosol]. t_Ursin, no gene assigned.
- Mn2+ [boundary] <=> Mn2+ [cytosol]. t_Mn2+, no gene assigned.
- Formaldehyde [boundary] <=> Formaldehyde [cytosol]. t_Formaldehyde, no gene assigned.
- Fumarate [boundary] <=> Fumarate [cytosol]. t_Fumarate, no gene assigned.
- Adenine [boundary] <=> Adenine [cytosol]. t_Adenine, no gene assigned.
- Nicotinamide [boundary] <=> Nicotinamide [cytosol]. t_Nicotinamide, no gene assigned.
- 4-Hydroxybenzoate [boundary] <=> 4-Hydroxybenzoate [cytosol]. t_4-Hydroxybenzoate, no gene assigned.
- Co2+ [boundary] <=> Co2+ [cytosol]. t_Co2+, no gene assigned.
- D-Glutamate [boundary] <=> D-Glutamate [cytosol]. t_D-Glutamate, no gene assigned.
- Nitrate [boundary] <=> Nitrate [cytosol]. t_Nitrate, no gene assigned.
- Chorismate [boundary] <=> Chorismate [cytosol]. t_Chorismate, no gene assigned.
- Folate [boundary] <=> Folate [cytosol]. t_Folate, no gene assigned.
- Siroheme [boundary] <=> Siroheme [cytosol]. t_Siroheme, no gene assigned.
- Selenate [boundary] <=> Selenate [cytosol]. t_Selenate, no gene assigned.
- Menaquinone 7 [boundary] <=> Menaquinone 7 [cytosol]. t_Menaquinone 7, no gene assigned.
- NADH [cytosol] + 5 H+ [cytosol] + Menaquinone 7 [cytosol] => NAD [cytosol] + mql7 [cytosol] + 4 H+ [extracellularC]. NADH dehydrogenase (menaquinone-7 & 4 protons) (EC 1.6.5.3), no gene assigned.
- NADH [cytosol] + 3 H+ [cytosol] + Menaquinone 7 [cytosol] => NAD [cytosol] + mql7 [cytosol] + 2 H+ [extracellularC]. NADH dehydrogenase (Menaquinone 7 & 2 protons), no gene assigned.
- 2-Demethylmenaquinone 8 [boundary] <=> 2-Demethylmenaquinone 8 [cytosol]. t_2-Demethylmenaquinone 8, no gene assigned.
- NADH [cytosol] + 2-Demethylmenaquinone 8 [cytosol] + H+ [extracellularC] => NAD [cytosol] + 2-Demethylmenaquinol 8 [cytosol]. NADH dehydrogenase (demethylmenaquinone-8 & 3 protons) (periplasm) (EC 1.6.5.3), no gene assigned.
- NADH [cytosol] + 3.8 H+ [cytosol] + 2-Demethylmenaquinone 8 [cytosol] => NAD [cytosol] + 2-Demethylmenaquinol 8 [cytosol] + 2.8 H+ [extracellularC]. NADH dehydrogenase (demethylmenaquinone-8 & 2.8 protons) (EC 1.6.5.3), no gene assigned.
- Menaquinone 8 [boundary] <=> Menaquinone 8 [cytosol]. t_Menaquinone 8, no gene assigned.
- NADH [cytosol] + 4 H+ [cytosol] + Menaquinone 8 [cytosol] => NAD [cytosol] + Menaquinol 8 [cytosol] + 3 H+ [extracellularC]. NADH dehydrogenase (menaquinone-8 & 3 protons) (periplasm) (EC 1.6.5.3), no gene assigned.
- NADH [cytosol] + 3 H+ [cytosol] + Menaquinone 8 [cytosol] => NAD [cytosol] + Menaquinol 8 [cytosol] + 2 H+ [extracellularC]. NADH dehydrogenase (menaquinone-8 & 2 protons) (EC 1.6.5.3), no gene assigned.
- Ubiquinone-8 [boundary] <=> Ubiquinone-8 [cytosol]. t_Ubiquinone-8, no gene assigned.
- 2-Oxobutyrate [boundary] <=> 2-Oxobutyrate [cytosol]. t_2-Oxobutyrate, no gene assigned.
- 3MOP [boundary] <=> 3MOP [cytosol]. t_3MOP, no gene assigned.
- Glycerol-3-phosphate [boundary] <=> Glycerol-3-phosphate [cytosol]. t_Glycerol-3-phosphate, no gene assigned.
- H+ [boundary] <=> H+ [cytosol]. t_H+, no gene assigned.
- indol [boundary] <=> indol [cytosol]. t_indol, no gene assigned.
- Nicotinamide ribonucleotide [boundary] <=> Nicotinamide ribonucleotide [cytosol]. t_Nicotinamide ribonucleotide, no gene assigned.
- PAN [boundary] <=> PAN [cytosol]. t_PAN, no gene assigned.
- Pyridoxal phosphate [boundary] <=> Pyridoxal phosphate [cytosol]. t_Pyridoxal phosphate, no gene assigned.
- Zn2+ [boundary] <=> Zn2+ [cytosol]. t_Zn2+, no gene assigned.
- 1,2-Diacyl-sn-glycerol dioctadecanoyl [boundary] <=> 1,2-Diacyl-sn-glycerol dioctadecanoyl [cytosol]. t_1,2-Diacyl-sn-glycerol dioctadecanoyl, no gene assigned.
- meso-2,6-Diaminopimelate [boundary] <=> meso-2,6-Diaminopimelate [cytosol]. t_meso-2,6-Diaminopimelate, no gene assigned.
- L-Serine [boundary] <=> L-Serine [cytosol]. t_L-Serine, no gene assigned.
- D-Fructose [boundary] <=> D-Fructose [cytosol]. t_D-Fructose, no gene assigned.
- D-Mannose [boundary] <=> D-Mannose [cytosol]. t_D-Mannose, no gene assigned.
- beta D-Galactose [boundary] <=> beta D-Galactose [cytosol]. t_beta D-Galactose, no gene assigned.
- L-Fucose [boundary] <=> L-Fucose [cytosol]. t_L-Fucose, no gene assigned.
- Arabinan [boundary] <=> Arabinan [cytosol]. t_Arabinan, no gene assigned.
- Starch [boundary] <=> Starch [cytosol]. t_Starch, no gene assigned.
- octanoate [boundary] <=> octanoate [cytosol]. t_octanoate, no gene assigned.
- Melibiose [boundary] <=> Melibiose [cytosol]. t_Melibiose, no gene assigned.
- Amylose [boundary] <=> Amylose [cytosol]. t_Amylose, no gene assigned.
- Melitose [boundary] <=> Melitose [cytosol]. t_Raffinose_Melitose, no gene assigned.
- Isovaleric acid [boundary] <=> Isovaleric acid [cytosol]. t_Isovaleric_acid, no gene assigned.
- H2O2 [boundary] <=> H2O2 [cytosol]. t_H2O2, no gene assigned.
- NO [boundary] <=> NO [cytosol]. t_Nitric_oxide, no gene assigned.
- NADH [cytosol] + 4 H+ [cytosol] + Ubiquinone-8 [cytosol] => NAD [cytosol] + Ubiquinol-8 [cytosol] + 3 H+ [extracellularC]. NADH dehydrogenase (ubiquinone-8 & 3 protons) (periplasm) (EC 1.6.5.3), no gene assigned.
- QH2 [cytosol] => Q [cytosol] + 2 H+ [extracellularC]. NADH:ubiquinone oxidoreductase (EC 1.6.5.3, 1.6.99.3), no gene assigned.
- NADH [cytosol] + 5 H+ [cytosol] + Ubiquinone-8 [cytosol] => NAD [cytosol] + Ubiquinol-8 [cytosol] + 4 H+ [extracellularC]. NADH dehydrogenase (ubiquinone-8 & 4 protons) (EC 1.6.5.3), no gene assigned.
- NADH [cytosol] + 5 H+ [cytosol] + methylmenaquinone 7 [cytosol] => NAD [cytosol] + methymenaquinol 7 [cytosol] + 4 H+ [extracellularC]. NADH dehydrogenase (methylmenaquinone-7 & 4 protons) (EC 1.6.5.3), no gene assigned.
- NADH [cytosol] + 4.5 H+ [cytosol] + Ubiquinone-8 [cytosol] => NAD [cytosol] + Ubiquinol-8 [cytosol] + 3.5 H+ [extracellularC]. NADH dehydrogenase (ubiquinone-8 & 3.5 protons) (EC 1.6.5.3), no gene assigned.
- Sulfite [boundary] <=> Sulfite [cytosol]. t_Sulfite, no gene assigned.

Subsystem: Transport